Organism: Petunia axillaris
Source: PlantRegMap (part 2 of 8)
Method: promoter scan with the factor's binding motif, no further support

Genes with the motif in their promoter, continued:
Peaxi162Scf00038g01039, Peaxi162Scf00701g00515, Peaxi162Scf00530t00012, Peaxi162Scf00003g04210, Peaxi162Scf00132t00001, Peaxi162Scf00092g00515, Peaxi162Scf00563g00009, Peaxi162Scf03057g00005, Peaxi162Scf00011g01123, Peaxi162Scf00245g00112, Peaxi162Scf00003g04129, Peaxi162Scf00700g00022, Peaxi162Scf00075g01239, Peaxi162Scf00009g00423, Peaxi162Scf00078g00103, Peaxi162Scf00152g00338, Peaxi162Scf00222g01021, Peaxi162Scf00498g00219, Peaxi162Scf00069g00106, Peaxi162Scf00683g00048, Peaxi162Scf41204g00001, Peaxi162Scf00003g00110, Peaxi162Scf00094g00163, Peaxi162Scf00196g01022, Peaxi162Scf00153g01841,
Peaxi162Scf00003g05391, Peaxi162Scf01235g00009, Peaxi162Scf00231g00333, Peaxi162Scf00558g00311, Peaxi162Scf00445g00068, Peaxi162Scf00357g00318, Peaxi162Scf00858g00315, Peaxi162Scf00712g00610, Peaxi162Scf00451g00429, Peaxi162Scf00160g01528, Peaxi162Scf00658g00730, Peaxi162Scf00207g01540, Peaxi162Scf00235g00321, Peaxi162Scf00330t00122, Peaxi162Scf00300g00043, Peaxi162Scf00030g00610, Peaxi162Scf00783g00336, Peaxi162Scf00131g00417, Peaxi162Scf01242g00009, Peaxi162Scf00285g00214, Peaxi162Scf00793g00363, Peaxi162Scf00610g00366, Peaxi162Scf00840g00311, Peaxi162Scf00294g01014, Peaxi162Scf00257g00078,
Peaxi162Scf00285g00047, Peaxi162Scf00569g00002, Peaxi162Scf00570g00044, Peaxi162Scf00475g00713, Peaxi162Scf00371g00319, Peaxi162Scf00440g00111, Peaxi162Scf00047g10011, Peaxi162Scf00320g00013, Peaxi162Scf00159g00038, Peaxi162Scf00643g00021, Peaxi162Scf00991g00015, Peaxi162Scf00120g00720, Peaxi162Scf00274g00617, Peaxi162Scf00025g00342, Peaxi162Scf00003g03549, Peaxi162Scf00170g00210, Peaxi162Scf01890g00002, Peaxi162Scf00150g00110, Peaxi162Scf00070g00045, Peaxi162Scf00241g00325, Peaxi162Scf00006g00098, Peaxi162Scf01242g00033, Peaxi162Scf00756g00431, Peaxi162Scf00000g00022, Peaxi162Scf00190g00043,
Peaxi162Scf00882g00218, Peaxi162Scf00033g00069, Peaxi162Scf00153g01838, Peaxi162Scf00445g00102, Peaxi162Scf00207g00018, Peaxi162Scf00589g00112, Peaxi162Scf00790g00012, Peaxi162Scf00244g01120, Peaxi162Scf00010g00147, Peaxi162Scf00526g00069, Peaxi162Scf00117g01130, Peaxi162Scf00740g00244, Peaxi162Scf00000g07614, Peaxi162Scf00802g00234, Peaxi162Scf01066g00002, Peaxi162Scf00950g00007, Peaxi162Scf00415g00312, Peaxi162Scf01350g00124, Peaxi162Scf00002g02718, Peaxi162Scf00057g00421, Peaxi162Scf00788g00012, Peaxi162Scf00049g00088, Peaxi162Scf00192g01411, Peaxi162Scf00282g00616, Peaxi162Scf01183g00138,
Peaxi162Scf00326g00711, Peaxi162Scf00481g00627, Peaxi162Scf00564g00315, Peaxi162Scf00200g01717, Peaxi162Scf00119g00143, Peaxi162Scf00128g01417, Peaxi162Scf00552g00512, Peaxi162Scf00170g00065, Peaxi162Scf00108g00115, Peaxi162Scf00596g00614, Peaxi162Scf00486g00096, Peaxi162Scf00842g00322, Peaxi162Scf00013g00098, Peaxi162Scf00299g00713, Peaxi162Scf00258g00098, Peaxi162Scf00311g01423, Peaxi162Scf00160g00146, Peaxi162Scf00000g07210, Peaxi162Scf00071g00158, Peaxi162Scf00190g00015, Peaxi162Scf00434g00733, Peaxi162Scf00231g00033, Peaxi162Scf00089g00844, Peaxi162Scf00421g00007, Peaxi162Scf00936g00034,
Peaxi162Scf00892g00114, Peaxi162Scf00209g00832, Peaxi162Scf00152g00734, Peaxi162Scf00437g00068, Peaxi162Scf00658g00065, Peaxi162Scf00110g01921, Peaxi162Scf00106g00116, Peaxi162Scf00683g00033, Peaxi162Scf00015g02217, Peaxi162Scf00003g04724, Peaxi162Scf00137g00026, Peaxi162Scf00318g00722, Peaxi162Scf00751g00214, Peaxi162Scf00111g00103, Peaxi162Scf00083g00821, Peaxi162Scf00012g00269, Peaxi162Scf00160g01230, Peaxi162Scf00040g00021, Peaxi162Scf00075g01527, Peaxi162Scf00236g00042, Peaxi162Scf00704g00021, Peaxi162Scf00015g00040, Peaxi162Scf00145g00812, Peaxi162Scf00883g00812, Peaxi162Scf00062g01924,
Peaxi162Scf00128g00447, Peaxi162Scf00104g00022, Peaxi162Scf00285g00821, Peaxi162Scf00956g00017, Peaxi162Scf00017g02335, Peaxi162Scf00195g00617, Peaxi162Scf00618g00058, Peaxi162Scf00204t00031, Peaxi162Scf00071g00269, Peaxi162Scf01064g00001, Peaxi162Scf00763g00229, Peaxi162Scf00517g00116, Peaxi162Scf00145g00107, Peaxi162Scf36127g00005, Peaxi162Scf00329g00312, Peaxi162Scf00042g00125, Peaxi162Scf00039g01233, Peaxi162Scf00342g00098, Peaxi162Scf00815t00031, Peaxi162Scf00114g00810, Peaxi162Scf00128g00316, Peaxi162Scf00036g00710, Peaxi162Scf00805g00053, Peaxi162Scf00429g00118, Peaxi162Scf00207g01345,
Peaxi162Scf00128g00175, Peaxi162Scf00012g00314, Peaxi162Scf00594g00517, Peaxi162Scf41243g00005, Peaxi162Scf00789g00529, Peaxi162Scf00828g00013, Peaxi162Scf00723g00423, Peaxi162Scf00132g00233, Peaxi162Scf00043g02925, Peaxi162Scf00516g00672, Peaxi162Scf00154g00002, Peaxi162Scf00014g00412, Peaxi162Scf00241g00059, Peaxi162Scf00074g00435, Peaxi162Scf00328g00319, Peaxi162Scf00747g00120, Peaxi162Scf00433g00025, Peaxi162Scf00047g00131, Peaxi162Scf00122g00811, Peaxi162Scf00378g00416, Peaxi162Scf00538g00033, Peaxi162Scf00042g02513, Peaxi162Scf00102g01217, Peaxi162Scf00001g00110, Peaxi162Scf00004g04214,
Peaxi162Scf00461g00112, Peaxi162Scf00106g00004, Peaxi162Scf00876g00021, Peaxi162Scf00038g01032, Peaxi162Scf00130g00043, Peaxi162Scf00687g00041, Peaxi162Scf00406g00134, Peaxi162Scf00116g00106, Peaxi162Scf00268g01015, Peaxi162Scf00242g00225, Peaxi162Scf00165g00912, Peaxi162Scf00229g01010, Peaxi162Scf00052g00098, Peaxi162Scf00581g00021, Peaxi162Scf00003g00116, Peaxi162Scf00083g00716, Peaxi162Scf00074g00227, Peaxi162Scf00845g00006, Peaxi162Scf00002g01511, Peaxi162Scf00205g00919, Peaxi162Scf00069g00117, Peaxi162Scf00344g01611, Peaxi162Scf01650g00034, Peaxi162Scf00165g01517, Peaxi162Scf00233g00069,
Peaxi162Scf00075g00211, Peaxi162Scf00045g00725, Peaxi162Scf00342g00113, Peaxi162Scf00643g00647, Peaxi162Scf00204g00085, Peaxi162Scf00928g00224, Peaxi162Scf00815g00356, Peaxi162Scf00732g00136, Peaxi162Scf00429g00052, Peaxi162Scf00124g00616, Peaxi162Scf00672g00047, Peaxi162Scf00003g00218, Peaxi162Scf00340g00006, Peaxi162Scf00705g00015, Peaxi162Scf00235g00519, Peaxi162Scf00314g00425, Peaxi162Scf00189g00510, Peaxi162Scf00269g00034, Peaxi162Scf00011g00065, Peaxi162Scf00382g00068, Peaxi162Scf00896g00010, Peaxi162Scf00049g02223, Peaxi162Scf00107g01117, Peaxi162Scf00784g00029, Peaxi162Scf00515g00420,
Peaxi162Scf00299g00636, Peaxi162Scf00145g00189, Peaxi162Scf00001g00521, Peaxi162Scf00235g00059, Peaxi162Scf00651g00617, Peaxi162Scf00004g04011, Peaxi162Scf00559g00114, Peaxi162Scf00132g00525, Peaxi162Scf00473g00018, Peaxi162Scf00583g00119, Peaxi162Scf00407g00210, Peaxi162Scf00232g01121, Peaxi162Scf00128g00726, Peaxi162Scf00998g00141, Peaxi162Scf00164g00614, Peaxi162Scf00222g00123, Peaxi162Scf00045g00821, Peaxi162Scf00296g00108, Peaxi162Scf00624g00033, Peaxi162Scf00673g00034, Peaxi162Scf00092g00020, Peaxi162Scf00264g00045, Peaxi162Scf00014g01719, Peaxi162Scf00444g00245, Peaxi162Scf00025g02322,
Peaxi162Scf00351g00618, Peaxi162Scf00438g00718, Peaxi162Scf00007g02414, Peaxi162Scf01192g00210, Peaxi162Scf00966g00124, Peaxi162Scf00675g00711, Peaxi162Scf00392g00731, Peaxi162Scf01371g00005, Peaxi162Scf00016g00428, Peaxi162Scf00038g00731, Peaxi162Scf00700g00217, Peaxi162Scf00824g00113, Peaxi162Scf00618g00627, Peaxi162Scf00016g00193, Peaxi162Scf00274g00438, Peaxi162Scf00036g02019, Peaxi162Scf00548g00221, Peaxi162Scf00714g00428, Peaxi162Scf00075g02123, Peaxi162Scf00016g00324, Peaxi162Scf00160g01740, Peaxi162Scf00301g00519, Peaxi162Scf00126g01030, Peaxi162Scf00044g00125, Peaxi162Scf00156g00017,
Peaxi162Scf00691g00424, Peaxi162Scf00300g00849, Peaxi162Scf00111g00125, Peaxi162Scf00409g00121, Peaxi162Scf01196g00022, Peaxi162Scf00348g00818, Peaxi162Scf00744g00336, Peaxi162Scf00762g00111, Peaxi162Scf00129t00161, Peaxi162Scf00064g01822, Peaxi162Scf00128g01773, Peaxi162Scf00013g03427, Peaxi162Scf00362g00651, Peaxi162Scf00037g00428, Peaxi162Scf00192g00116, Peaxi162Scf00009g00813, Peaxi162Scf00078g00616, Peaxi162Scf00038g01725, Peaxi162Scf00775g00039, Peaxi162Scf00003g04834, Peaxi162Scf00620g00011, Peaxi162Scf00111g00631, Peaxi162Scf00130g00012, Peaxi162Scf00201g00346, Peaxi162Scf01157g00006,
Peaxi162Scf00423g00610, Peaxi162Scf00041g10112, Peaxi162Scf00003g00096, Peaxi162Scf00353g00615, Peaxi162Scf00140g00021, Peaxi162Scf00015g00237, Peaxi162Scf00034g00512, Peaxi162Scf00624g00036, Peaxi162Scf00043g02712, Peaxi162Scf00254g00041, Peaxi162Scf00132g00057, Peaxi162Scf00286g00825, Peaxi162Scf00578g00055, Peaxi162Scf00454g00012, Peaxi162Scf00005g00493, Peaxi162Scf00026g00138, Peaxi162Scf00258g00928, Peaxi162Scf00191g01020, Peaxi162Scf00174g01017, Peaxi162Scf01221g00034, Peaxi162Scf00266g00718, Peaxi162Scf00284g01042, Peaxi162Scf00401t00051, Peaxi162Scf00189g00019, Peaxi162Scf00068g02117,
Peaxi162Scf00504g00001, Peaxi162Scf00451g00618, Peaxi162Scf00652g00015, Peaxi162Scf00089g00423, Peaxi162Scf01251g00013, Peaxi162Scf00327g00008, Peaxi162Scf02108g00011, Peaxi162Scf00171g00346, Peaxi162Scf00353g00056, Peaxi162Scf00281g00094, Peaxi162Scf00981g00031, Peaxi162Scf00463g00416, Peaxi162Scf00152g00928, Peaxi162Scf00294g00005, Peaxi162Scf00332g00543, Peaxi162Scf00085g01319, Peaxi162Scf00225g00032, Peaxi162Scf00102g01717, Peaxi162Scf00170g00129, Peaxi162Scf00605g00514, Peaxi162Scf00976g00023, Peaxi162Scf01165g00216, Peaxi162Scf00074g01129, Peaxi162Scf00173g01110, Peaxi162Scf00146g00026,
Peaxi162Scf01205g00172, Peaxi162Scf00859g00112, Peaxi162Scf00452g00017, Peaxi162Scf00064g01526, Peaxi162Scf00420g00642, Peaxi162Scf00078g00154, Peaxi162Scf00407g00636, Peaxi162Scf00616g00417, Peaxi162Scf00714g00217, Peaxi162Scf00085g02210, Peaxi162Scf00078g01145, Peaxi162Scf00036g00916, Peaxi162Scf00359g00013, Peaxi162Scf00128g01229, Peaxi162Scf00515g00015, Peaxi162Scf00129g00430, Peaxi162Scf00025g00019, Peaxi162Scf00549g00428, Peaxi162Scf00286g00223, Peaxi162Scf00129g00127, Peaxi162Scf00011g00279, Peaxi162Scf00007g01016, Peaxi162Scf00074g00097, Peaxi162Scf00295g00017, Peaxi162Scf00009g00113,
Peaxi162Scf00084g00718, Peaxi162Scf00183g00421, Peaxi162Scf00324g00512, Peaxi162Scf00774g00218, Peaxi162Scf00521g00816, Peaxi162Scf00065g01425, Peaxi162Scf00173g00323, Peaxi162Scf01530g00048, Peaxi162Scf00191g10112, Peaxi162Scf00168g00169, Peaxi162Scf01294g00240, Peaxi162Scf00342t00516, Peaxi162Scf00003g01523, Peaxi162Scf00196g00088, Peaxi162Scf00460g00085, Peaxi162Scf00212g00215, Peaxi162Scf00566g00218, Peaxi162Scf00223g01010, Peaxi162Scf00281g00017, Peaxi162Scf01241g00014, Peaxi162Scf00048g00184, Peaxi162Scf01018g00215, Peaxi162Scf00469g00624, Peaxi162Scf00102g00827, Peaxi162Scf00231g01116,
Peaxi162Scf00117g00711, Peaxi162Scf00253g00061, Peaxi162Scf01691t00001, Peaxi162Scf00643g00011, Peaxi162Scf00047g01929, Peaxi162Scf00398g00725, Peaxi162Scf00183g00037, Peaxi162Scf00001g00303, Peaxi162Scf00258g00631, Peaxi162Scf00109g00129, Peaxi162Scf00897g00038, Peaxi162Scf00740g00143, Peaxi162Scf00047g01545, Peaxi162Scf00890g00021, Peaxi162Scf00069g01430, Peaxi162Scf00295g01131, Peaxi162Scf01261g00138, Peaxi162Scf00150g00711, Peaxi162Scf00104g01011, Peaxi162Scf00010g00181, Peaxi162Scf00045g01740, Peaxi162Scf00565g00015, Peaxi162Scf00057g02231, Peaxi162Scf00007g02726, Peaxi162Scf00244g01418,
Peaxi162Scf00803g00118, Peaxi162Scf00262g00611, Peaxi162Scf01039g00236, Peaxi162Scf00007g00125, Peaxi162Scf00269g00151, Peaxi162Scf00931g00029, Peaxi162Scf00904g00217, Peaxi162Scf00065g00326, Peaxi162Scf00003g04342, Peaxi162Scf00270g00417, Peaxi162Scf00015g00521, Peaxi162Scf00178g00613, Peaxi162Scf00523g00062, Peaxi162Scf00091g00515, Peaxi162Scf00076g00024, Peaxi162Scf00246g01119, Peaxi162Scf00392t00071, Peaxi162Scf00681g00440, Peaxi162Scf00085g02315, Peaxi162Scf01305g00028, Peaxi162Scf00822g00212, Peaxi162Scf00107g00176, Peaxi162Scf00299g00237, Peaxi162Scf00020g01120, Peaxi162Scf00006g00426,
Peaxi162Scf01002g00214, Peaxi162Scf00629t00011, Peaxi162Scf00003g00522, Peaxi162Scf00153g01321, Peaxi162Scf00412g00086, Peaxi162Scf00063g00410, Peaxi162Scf00258g00617, Peaxi162Scf00231g00028, Peaxi162Scf00116g00163, Peaxi162Scf00347g00077, Peaxi162Scf00362g00250, Peaxi162Scf00452g00812, Peaxi162Scf01256g00224, Peaxi162Scf00236g00023, Peaxi162Scf00670g00216, Peaxi162Scf00121g00244, Peaxi162Scf00026g01914, Peaxi162Scf01503g00021, Peaxi162Scf00641g00417, Peaxi162Scf00488g00042, Peaxi162Scf00284g00018, Peaxi162Scf00259g00009, Peaxi162Scf01694g00015, Peaxi162Scf00939g00126, Peaxi162Scf00241g00035,
Peaxi162Scf00942g00119, Peaxi162Scf00296g00029, Peaxi162Scf00961g00414, Peaxi162Scf00695g00016, Peaxi162Scf00714g00122, Peaxi162Scf00272g00224, Peaxi162Scf01732g00010, Peaxi162Scf00000g05813, Peaxi162Scf00221g00002, Peaxi162Scf00546g00325, Peaxi162Scf00078g00032, Peaxi162Scf00038g00839, Peaxi162Scf00523g00004, Peaxi162Scf01142g00028, Peaxi162Scf00254g00621, Peaxi162Scf00190g00715, Peaxi162Scf00309g00013, Peaxi162Scf00074g00526, Peaxi162Scf01609g00014, Peaxi162Scf00015g01517, Peaxi162Scf00957g00326, Peaxi162Scf00078g10022, Peaxi162Scf00720g00025, Peaxi162Scf00212g00019, Peaxi162Scf00069g00211,
Peaxi162Scf00045g01830, Peaxi162Scf00001g04121, Peaxi162Scf01327g00136, Peaxi162Scf00038g00734, Peaxi162Scf00907g00115, Peaxi162Scf00008t00171, Peaxi162Scf00067g00626, Peaxi162Scf00212t00025, Peaxi162Scf00066g00130, Peaxi162Scf00347g00623, Peaxi162Scf00658g00726, Peaxi162Scf00711g00530, Peaxi162Scf00319g00010, Peaxi162Scf00245g01210, Peaxi162Scf00004g02625, Peaxi162Scf00199g00056, Peaxi162Scf00035g02213, Peaxi162Scf00129g01233, Peaxi162Scf00314g00625, Peaxi162Scf00312g00519, Peaxi162Scf00207g01365, Peaxi162Scf00168g00410, Peaxi162Scf00362g00535, Peaxi162Scf00205g00925, Peaxi162Scf00284g00077,
Peaxi162Scf00329g00024, Peaxi162Scf00332g00621, Peaxi162Scf00271g00043, Peaxi162Scf00444g00241, Peaxi162Scf00043g00272, Peaxi162Scf00017g03259, Peaxi162Scf00776g00324, Peaxi162Scf00044g00207, Peaxi162Scf00157g00415, Peaxi162Scf03393g00020, Peaxi162Scf00344g02019, Peaxi162Scf00438g00823, Peaxi162Scf00299g00232, Peaxi162Scf00002g00017, Peaxi162Scf00398g00018, Peaxi162Scf00167t00041, Peaxi162Scf00017g00288, Peaxi162Scf00223g01210, Peaxi162Scf00270g00818, Peaxi162Scf00066g00168, Peaxi162Scf00937g00119, Peaxi162Scf00565g00002, Peaxi162Scf00538g00523, Peaxi162Scf00882g00021, Peaxi162Scf00274g00024,
Peaxi162Scf00016g01421, Peaxi162Scf00504g00611, Peaxi162Scf00016g00232, Peaxi162Scf00817g00217, Peaxi162Scf00740g00014, Peaxi162Scf01604g00123, Peaxi162Scf00088g00042, Peaxi162Scf00102g01055, Peaxi162Scf00267g00059, Peaxi162Scf02097g00023, Peaxi162Scf00845g00031, Peaxi162Scf00753g00218, Peaxi162Scf00640g00214, Peaxi162Scf00603g00016, Peaxi162Scf00553g00055, Peaxi162Scf00073g02224, Peaxi162Scf00404g00021, Peaxi162Scf01133g00016, Peaxi162Scf00366g00125, Peaxi162Scf00135g01433, Peaxi162Scf00821g00110, Peaxi162Scf00208g00131, Peaxi162Scf00461g00010, Peaxi162Scf00764g00005, Peaxi162Scf00371g01024,
Peaxi162Scf00068g02115, Peaxi162Scf00020g10235, Peaxi162Scf00047g02226, Peaxi162Scf00194g00630, Peaxi162Scf00183g00712, Peaxi162Scf01574g00019, Peaxi162Scf00089g01428, Peaxi162Scf00040g03127, Peaxi162Scf00700g00235, Peaxi162Scf00165g01317, Peaxi162Scf00714g00016, Peaxi162Scf00240g01429, Peaxi162Scf00310g00037, Peaxi162Scf00177g00916, Peaxi162Scf01211g00136, Peaxi162Scf00007g01332, Peaxi162Scf00072g00023, Peaxi162Scf00195g00082, Peaxi162Scf00362g00220, Peaxi162Scf00423g00128, Peaxi162Scf00162g00092, Peaxi162Scf00107g00910, Peaxi162Scf00217g00911, Peaxi162Scf00400g00039, Peaxi162Scf00376g00322,
Peaxi162Scf00962g00019, Peaxi162Scf00114g00044, Peaxi162Scf00194g00418, Peaxi162Scf00589g00055, Peaxi162Scf00477g00022, Peaxi162Scf00166g01027, Peaxi162Scf00334g00121, Peaxi162Scf00684g00563, Peaxi162Scf00017g03140, Peaxi162Scf00007g00831, Peaxi162Scf00286g00727, Peaxi162Scf00001g00451, Peaxi162Scf01113g00014, Peaxi162Scf00028g00413, Peaxi162Scf00620g00533, Peaxi162Scf00667g00619, Peaxi162Scf00074g01528, Peaxi162Scf00451g00075, Peaxi162Scf00030g02222, Peaxi162Scf00346g00416, Peaxi162Scf00061g00104, Peaxi162Scf00696g00013, Peaxi162Scf00186g01011, Peaxi162Scf00269g00079, Peaxi162Scf00310t00081,
Peaxi162Scf00013g00051, Peaxi162Scf00471g01110, Peaxi162Scf00284g00234, Peaxi162Scf00047g02422, Peaxi162Scf00074g01630, Peaxi162Scf00683g00156, Peaxi162Scf00783g00216, Peaxi162Scf00045g01641, Peaxi162Scf00665g00003, Peaxi162Scf00793g00342, Peaxi162Scf00016g01356, Peaxi162Scf00205g01218, Peaxi162Scf01053g00039, Peaxi162Scf00516g00673, Peaxi162Scf00429g00064, Peaxi162Scf00353g00744, Peaxi162Scf00678g00019, Peaxi162Scf00047g00152, Peaxi162Scf01132g00138, Peaxi162Scf00128g00115, Peaxi162Scf00262g00120, Peaxi162Scf00205g00218, Peaxi162Scf00038g02539, Peaxi162Scf00198g00014, Peaxi162Scf01302g00034,
Peaxi162Scf00916g00136, Peaxi162Scf00505g00213, Peaxi162Scf00111g00149, Peaxi162Scf00184g00003, Peaxi162Scf01006g00035, Peaxi162Scf00026g00214, Peaxi162Scf01184g00110, Peaxi162Scf00498g00427, Peaxi162Scf00175g00036, Peaxi162Scf00760g00214, Peaxi162Scf00270g00009, Peaxi162Scf00500g00310, Peaxi162Scf00015t00112, Peaxi162Scf00083g01217, Peaxi162Scf00074g01024, Peaxi162Scf00106g00614, Peaxi162Scf00911g00012, Peaxi162Scf00656g00314, Peaxi162Scf00579g00064, Peaxi162Scf00060g00620, Peaxi162Scf00263g00026, Peaxi162Scf01367g00003, Peaxi162Scf00598g00085, Peaxi162Scf00152g01023, Peaxi162Scf00052g01813,
Peaxi162Scf00399g00519, Peaxi162Scf01167g00120, Peaxi162Scf00314g00535, Peaxi162Scf00115g00047, Peaxi162Scf01211g10016, Peaxi162Scf00047g00229, Peaxi162Scf00160g00053, Peaxi162Scf00106g00063, Peaxi162Scf00329g00939, Peaxi162Scf01372g00023, Peaxi162Scf00859g00008, Peaxi162Scf00012g02113, Peaxi162Scf00347g00524, Peaxi162Scf00711g00017, Peaxi162Scf00515g00224, Peaxi162Scf00255g01117, Peaxi162Scf00876g00022, Peaxi162Scf00334g00119, Peaxi162Scf00218g00727, Peaxi162Scf00460g00099, Peaxi162Scf00359g01116, Peaxi162Scf00870t00001, Peaxi162Scf00479g00310, Peaxi162Scf00982g00214, Peaxi162Scf00125g00710,
Peaxi162Scf01019g00015, Peaxi162Scf00895g00210, Peaxi162Scf00598g00071, Peaxi162Scf00166g00132, Peaxi162Scf00360g00618, Peaxi162Scf00191t00141, Peaxi162Scf00366g00123, Peaxi162Scf00021g01317, Peaxi162Scf00620g00039, Peaxi162Scf00282g00331, Peaxi162Scf00596g00036, Peaxi162Scf00653g00414, Peaxi162Scf00314g00086, Peaxi162Scf00003g00125, Peaxi162Scf00427g00719, Peaxi162Scf00420g00220, Peaxi162Scf00149g00128, Peaxi162Scf00074g01833, Peaxi162Scf00075g00085, Peaxi162Scf00673g00046, Peaxi162Scf01157g00011, Peaxi162Scf00223g00003, Peaxi162Scf00680g00118, Peaxi162Scf00039g00025, Peaxi162Scf01821g00020,
Peaxi162Scf00959g00014, Peaxi162Scf00938g00313, Peaxi162Scf00164g00155, Peaxi162Scf00201g00231, Peaxi162Scf00407g00632, Peaxi162Scf00819g00033, Peaxi162Scf00493g00441, Peaxi162Scf00920g00114, Peaxi162Scf00760g10023, Peaxi162Scf00064t00102, Peaxi162Scf00547g00042, Peaxi162Scf00574g00008, Peaxi162Scf00064g00822, Peaxi162Scf00003g00335, Peaxi162Scf01455g00005, Peaxi162Scf00323g00822, Peaxi162Scf01063g00114, Peaxi162Scf00688g10013, Peaxi162Scf00015g00228, Peaxi162Scf00016g02254, Peaxi162Scf00603g00412, Peaxi162Scf00375g01017, Peaxi162Scf00251g01010, Peaxi162Scf00268g01133, Peaxi162Scf00673g00447,
Peaxi162Scf00652g00116, Peaxi162Scf00081g01717, Peaxi162Scf00050g00141, Peaxi162Scf00132g00067, Peaxi162Scf00097g01013, Peaxi162Scf00218g00415, Peaxi162Scf00001g03224, Peaxi162Scf00071g00738, Peaxi162Scf00334g00421, Peaxi162Scf00078g00810, Peaxi162Scf00095g00088, Peaxi162Scf01385g00011, Peaxi162Scf00129g01670, Peaxi162Scf00166g00126, Peaxi162Scf00001t00601, Peaxi162Scf00073g02336, Peaxi162Scf00067g01414, Peaxi162Scf00089g01411, Peaxi162Scf00000g00508, Peaxi162Scf00030g01715, Peaxi162Scf00495g00119, Peaxi162Scf00903g00213, Peaxi162Scf00074g00624, Peaxi162Scf00086g00096, Peaxi162Scf00170g00034,
Peaxi162Scf00089g00072, Peaxi162Scf00818g00123, Peaxi162Scf00158g00067, Peaxi162Scf01163g00012, Peaxi162Scf00773g00010, Peaxi162Scf00042g00059, Peaxi162Scf00474g00710, Peaxi162Scf01662g00005, Peaxi162Scf00369g00016, Peaxi162Scf00185g00112, Peaxi162Scf00362g01041, Peaxi162Scf00535g00004, Peaxi162Scf00350g00610, Peaxi162Scf00262g00038, Peaxi162Scf00042g01217, Peaxi162Scf00128g01341, Peaxi162Scf00929g00515, Peaxi162Scf00003t00291, Peaxi162Scf00011g01537, Peaxi162Scf00110g00183, Peaxi162Scf00345g00121, Peaxi162Scf00463g10017, Peaxi162Scf00166g01042, Peaxi162Scf00284g00021, Peaxi162Scf01607g00116,
Peaxi162Scf00220g00091, Peaxi162Scf00713g00612, Peaxi162Scf00204g00079, Peaxi162Scf00695g00054, Peaxi162Scf00351g00223, Peaxi162Scf00440g00046, Peaxi162Scf00037g00424, Peaxi162Scf00182g00711, Peaxi162Scf00083g02016, Peaxi162Scf00198g00612, Peaxi162Scf00005g04017, Peaxi162Scf00673g00449, Peaxi162Scf00434g00734, Peaxi162Scf00484g00214, Peaxi162Scf00373g00021, Peaxi162Scf00610g00346, Peaxi162Scf00345t00062, Peaxi162Scf01517g00013, Peaxi162Scf00387g00210, Peaxi162Scf00363g00019, Peaxi162Scf00591g00412, Peaxi162Scf00433g00087, Peaxi162Scf00401g00530, Peaxi162Scf00530t00011, Peaxi162Scf00468g00215,
Peaxi162Scf00119g00025, Peaxi162Scf00344g00199, Peaxi162Scf00199g00049, Peaxi162Scf00207g01424, Peaxi162Scf00000g61002, Peaxi162Scf00558g00002, Peaxi162Scf01167g00016, Peaxi162Scf01161g00120, Peaxi162Scf00117g00005, Peaxi162Scf00145g00917, Peaxi162Scf00831g00111, Peaxi162Scf00362t00117, Peaxi162Scf00064g01717, Peaxi162Scf00003g00403, Peaxi162Scf00575g00058, Peaxi162Scf03271g00013, Peaxi162Scf00015g00181, Peaxi162Scf00096g00187, Peaxi162Scf00883g00099, Peaxi162Scf01158g00019, Peaxi162Scf00025g00171, Peaxi162Scf00362g00846, Peaxi162Scf00016t00296, Peaxi162Scf00203g00029, Peaxi162Scf01079g00214,
Peaxi162Scf00716g00433, Peaxi162Scf00339g01012, Peaxi162Scf00427g00516, Peaxi162Scf00038g00837, Peaxi162Scf00758g00214, Peaxi162Scf00074g01527, Peaxi162Scf01650g00057, Peaxi162Scf00883g01013, Peaxi162Scf00200g00051, Peaxi162Scf00316g00045, Peaxi162Scf00421g00329, Peaxi162Scf00268g01424, Peaxi162Scf00952g00031, Peaxi162Scf00802g00124, Peaxi162Scf00100g00724, Peaxi162Scf00217g00037, Peaxi162Scf00223g01312, Peaxi162Scf00257g01626, Peaxi162Scf00332g00312, Peaxi162Scf00481g00027, Peaxi162Scf00610g00014, Peaxi162Scf00462g00005, Peaxi162Scf00329g00017, Peaxi162Scf00163g00910, Peaxi162Scf00157g00054,
Peaxi162Scf00973g00318, Peaxi162Scf00993g00028, Peaxi162Scf00900g00029, Peaxi162Scf00918g00052, Peaxi162Scf00130g00423, Peaxi162Scf00349g00071, Peaxi162Scf00258g00523, Peaxi162Scf00522g00115, Peaxi162Scf00013g00429, Peaxi162Scf00037g00123, Peaxi162Scf00016g01953, Peaxi162Scf00027g00214, Peaxi162Scf00003g00174, Peaxi162Scf00034g01612, Peaxi162Scf00828g00311, Peaxi162Scf00096g00093, Peaxi162Scf00064g00130, Peaxi162Scf00085g00045, Peaxi162Scf00008g00817, Peaxi162Scf00110g02023, Peaxi162Scf01138g00017, Peaxi162Scf00216g00094, Peaxi162Scf01012g00235, Peaxi162Scf00251g00071, Peaxi162Scf00071g00541,
Peaxi162Scf00013g00441, Peaxi162Scf00078g00043, Peaxi162Scf00195g00122, Peaxi162Scf00765g00413, Peaxi162Scf00030g00816, Peaxi162Scf00813g00124, Peaxi162Scf00079g01916, Peaxi162Scf00321g00124, Peaxi162Scf00055g00161, Peaxi162Scf00689g00546, Peaxi162Scf00904g00131, Peaxi162Scf00479g00093, Peaxi162Scf01191g00004, Peaxi162Scf00797g00008, Peaxi162Scf00493g00436, Peaxi162Scf00106g00109, Peaxi162Scf00026g02218, Peaxi162Scf00421g00062, Peaxi162Scf00647g00014, Peaxi162Scf00992g00013, Peaxi162Scf00339g00079, Peaxi162Scf00007g00172, Peaxi162Scf00086g00431, Peaxi162Scf00016g00067, Peaxi162Scf01176g00002,
Peaxi162Scf00750g00012, Peaxi162Scf00516g00215, Peaxi162Scf00530g00817, Peaxi162Scf00398g00919, Peaxi162Scf00699g00008, Peaxi162Scf01324g00253, Peaxi162Scf00011g00271, Peaxi162Scf00169g00621, Peaxi162Scf00129g01335, Peaxi162Scf00062g00230, Peaxi162Scf00196g00325, Peaxi162Scf00745g00003, Peaxi162Scf00330g00006, Peaxi162Scf00351g00017, Peaxi162Scf00102g01534, Peaxi162Scf00308g00051, Peaxi162Scf00486g01029, Peaxi162Scf00004g04619, Peaxi162Scf00385g00416, Peaxi162Scf00057g02121, Peaxi162Scf00011g00136, Peaxi162Scf01099g00015, Peaxi162Scf00130g00828, Peaxi162Scf00045g00052, Peaxi162Scf00089g00624,
Peaxi162Scf00169g00316, Peaxi162Scf00332g00224, Peaxi162Scf00284g00417, Peaxi162Scf01100g00012, Peaxi162Scf00037g00134, Peaxi162Scf00929g00071, Peaxi162Scf00683g00036, Peaxi162Scf00037g00710, Peaxi162Scf00440g00059, Peaxi162Scf00317g00114, Peaxi162Scf00128g00169, Peaxi162Scf00094g00151, Peaxi162Scf00119g00125, Peaxi162Scf00332g00125, Peaxi162Scf00016g01819, Peaxi162Scf00098g00814, Peaxi162Scf00373g00084, Peaxi162Scf00179g00536, Peaxi162Scf00105g01445, Peaxi162Scf00763g00337, Peaxi162Scf00205g00923, Peaxi162Scf00535g00042, Peaxi162Scf01566g00025, Peaxi162Scf00799g00113, Peaxi162Scf00089g00005,
Peaxi162Scf00218g00012, Peaxi162Scf00089g00422, Peaxi162Scf00445g00513, Peaxi162Scf00583g00531, Peaxi162Scf00008t00211, Peaxi162Scf00362g00218, Peaxi162Scf00555g00048, Peaxi162Scf00845g00116, Peaxi162Scf01294g00231, Peaxi162Scf00196g00223, Peaxi162Scf01217g00015, Peaxi162Scf00588g00051, Peaxi162Scf00486g00315, Peaxi162Scf00540g00137, Peaxi162Scf00064g00421, Peaxi162Scf00141g01118, Peaxi162Scf00304g00014, Peaxi162Scf00037g01117, Peaxi162Scf00188g01348, Peaxi162Scf00340g00071, Peaxi162Scf00290g00065, Peaxi162Scf00271g00038, Peaxi162Scf00041g01211, Peaxi162Scf00213g00102, Peaxi162Scf00226g00417,
Peaxi162Scf01172g00037, Peaxi162Scf00074g02027, Peaxi162Scf00171g00246, Peaxi162Scf00021g01721, Peaxi162Scf00228g00332, Peaxi162Scf00275g00064, Peaxi162Scf01444g00013, Peaxi162Scf00316g00411, Peaxi162Scf00045t00012, Peaxi162Scf00152g00533, Peaxi162Scf00263g00523, Peaxi162Scf01160g00001, Peaxi162Scf00660g00007, Peaxi162Scf00139g00615, Peaxi162Scf00018g00228, Peaxi162Scf00222g00057, Peaxi162Scf01131g00013, Peaxi162Scf00135g00082, Peaxi162Scf00198g00411, Peaxi162Scf00709g00319, Peaxi162Scf00763g00048, Peaxi162Scf00540g00218, Peaxi162Scf00049g00129, Peaxi162Scf01168g00117, Peaxi162Scf00358g01214,
Peaxi162Scf00402g00111, Peaxi162Scf01533g00027, Peaxi162Scf00113g00182, Peaxi162Scf00825g00234, Peaxi162Scf00020g00041, Peaxi162Scf00010g00077, Peaxi162Scf00006g00111, Peaxi162Scf00108g00314, Peaxi162Scf00295g00059, Peaxi162Scf00324g00815, Peaxi162Scf01242g00032, Peaxi162Scf00013g00304, Peaxi162Scf00065g00323, Peaxi162Scf00563g00316, Peaxi162Scf00700g00231, Peaxi162Scf00111g01424, Peaxi162Scf00046g00120, Peaxi162Scf00037g00236, Peaxi162Scf00422g00310, Peaxi162Scf00017t00291, Peaxi162Scf00002g00717, Peaxi162Scf01122g00016, Peaxi162Scf00006g02414, Peaxi162Scf00745g00320, Peaxi162Scf00304g01323,
Peaxi162Scf00078g00534, Peaxi162Scf00801g00218, Peaxi162Scf00269g00512, Peaxi162Scf00228g00224, Peaxi162Scf00105t00061, Peaxi162Scf00006g00319, Peaxi162Scf00036g00320, Peaxi162Scf00071g00319, Peaxi162Scf00896g00009, Peaxi162Scf00957g00328, Peaxi162Scf00592g00446, Peaxi162Scf00423g00410, Peaxi162Scf00071g00644, Peaxi162Scf00106g00326, Peaxi162Scf00553g00521, Peaxi162Scf00404g00025, Peaxi162Scf00712g00211, Peaxi162Scf00037g00099, Peaxi162Scf00604g00026, Peaxi162Scf00710g00052, Peaxi162Scf00104g01815, Peaxi162Scf00165g01219, Peaxi162Scf00073g00056, Peaxi162Scf00263g00918, Peaxi162Scf00006g00412,
Peaxi162Scf00944g00011, Peaxi162Scf00128g00541, Peaxi162Scf01276g00040, Peaxi162Scf00014g01420, Peaxi162Scf00205g00010, Peaxi162Scf00180g00098, Peaxi162Scf01238g00223, Peaxi162Scf01024g00326, Peaxi162Scf00166g00626, Peaxi162Scf00689g00339, Peaxi162Scf00314g00729, Peaxi162Scf00102g00720, Peaxi162Scf01068g00314, Peaxi162Scf00016t00221, Peaxi162Scf00434g00052, Peaxi162Scf00171g00727, Peaxi162Scf01397g00011, Peaxi162Scf00113g00317, Peaxi162Scf00110g00153, Peaxi162Scf00211g00079, Peaxi162Scf00378g00827, Peaxi162Scf00659g00012, Peaxi162Scf00178g00710, Peaxi162Scf00930g00011, Peaxi162Scf00175g01036,
Peaxi162Scf00267g01221, Peaxi162Scf00071g00031, Peaxi162Scf00268g00614, Peaxi162Scf00007g01226, Peaxi162Scf01260g00117, Peaxi162Scf00234g00042, Peaxi162Scf00375g00044, Peaxi162Scf00066g01320, Peaxi162Scf00004g00357, Peaxi162Scf00678g00016, Peaxi162Scf00124g01740, Peaxi162Scf00269g00314, Peaxi162Scf01376g00014, Peaxi162Scf00488g00814, Peaxi162Scf00208g00173, Peaxi162Scf00073g00717, Peaxi162Scf00345g00128, Peaxi162Scf00447g00015, Peaxi162Scf00953g00001, Peaxi162Scf01086g00141, Peaxi162Scf00346g00043, Peaxi162Scf00943g00014, Peaxi162Scf00820g00117, Peaxi162Scf00400g00048, Peaxi162Scf00537g00419

Regulon: Peaxi162Scf00296g00111 targets
